MapMan bin: External stimuli response > virus > tobamovirus multiplication > small GTPase (ARL8)
Species: Beta vulgaris subsp. vulgaris
Database: MapMan bin assignment (MapMan store resource 534)
Identifier: 26.11.2.4
Parent bin: External stimuli response > virus > tobamovirus multiplication

Genes assigned to this bin (2):
- bv2_039210_eqyc
- bv6_128240_jacf
